A KEGG organism pathway
Organism: Caretta caretta (Loggerhead turtle) (Eukaryotes > Animals > Reptiles > Testudines)
Genes are placed on KEGG's reference pathway by orthology. The organism may not use every step.

Genes
DHFR (125636628): dihydrofolate reductase isoform X1 [K00287; EC 1.5.1.3]
MTHFD1 (125638181): C-1-tetrahydrofolate synthase, cytoplasmic isoform X1 [K00288; EC 1.5.1.5, 3.5.4.9, 6.3.4.3]
125636505: betaine--homocysteine S-methyltransferase 1 isoform X1 [K00544; EC 2.1.1.5]
MTR (125633863): methionine synthase isoform X1 [K00548; EC 2.1.1.13]
TYMS (125632355): thymidylate synthase [K00560; EC 2.1.1.45]
SHMT2 (125627746): serine hydroxymethyltransferase, mitochondrial [K00600; EC 2.1.2.1]
SHMT1 (125644246): serine hydroxymethyltransferase, cytosolic [K00600; EC 2.1.2.1]
FPGS (125623333): folylpolyglutamate synthase, mitochondrial isoform X1 [K01930; EC 6.3.2.17]
MTHFS (125644102): 5-formyltetrahydrofolate cyclo-ligase isoform X1 [K01934; EC 6.3.3.2]
SLCO1B3 (125625286): solute carrier organic anion transporter family, member 1B [K05043]
ABCC1 (125643289): multidrug resistance-associated protein 1 isoform X1 [K05665; EC 7.6.2.3]
ABCC2 (125639667): ATP-binding cassette, subfamily C (CFTR/MRP), member 2 [K05666]
ABCC3 (125621317): ATP-binding cassette, subfamily C (CFTR/MRP), member 3 [K05667]
ABCC5 (125643032): ATP-binding cassette, subfamily C (CFTR/MRP), member 5 [K05668]
ABCC4 (125638085): ATP-binding cassette, subfamily C (CFTR/MRP), member 4 [K05673]
125636249: broad substrate specificity ATP-binding cassette transporter ABCG2-like [K05681]
125636250: broad substrate specificity ATP-binding cassette transporter ABCG2-like [K05681]
125639750: broad substrate specificity ATP-binding cassette transporter ABCG2-like isoform X1 [K05681]
125640378: broad substrate specificity ATP-binding cassette transporter ABCG2-like [K05681]
125640331: solute carrier family 22 member 6-A-like isoform X1 [K08203]
125631562: folate receptor gamma-like [K13649]
125631575: folate receptor alpha-like [K13649]
125631582: folate receptor alpha-like [K13649]
SLCO2B1 (125631708): solute carrier organic anion transporter family, member 2B [K14352]
125632972: glutamate carboxypeptidase 2-like isoform X1 [K14592; EC 3.4.17.21]
SLC19A1 (125645227): solute carrier family 19 (folate transporter), member 1 [K14609]
SLC46A1 (125624036): MFS transporter, PCFT/HCP family, solute carrier family 46 (folate transporter), member 1 [K14613]
MTHFR (125624226): methylenetetrahydrofolate reductase isoform X1 [K25004; EC 1.5.1.53]

Name of this pathway: Folate transport and metabolism - Caretta caretta (Loggerhead turtle)
KEGG pathway ccay04981
Class: Organismal Systems > Digestive system
